Organism: Pantoea agglomerans. Proteins placed by automatic annotation (unreviewed entries).

Sub-pathway: (S)-dihydroorotate from bicarbonate
Step 1 of 3: carbamoyl-phosphate synthase (glutamine-hydrolyzing) (EC 6.3.5.5); glutaminase (EC 3.5.1.2). Genes: carA (NCTC9381_04449, A0A356RTR2)
  hydrogencarbonate + L-glutamine + 2 ATP + H2O = carbamoyl phosphate + L-glutamate + 2 ADP + phosphate + 2 H(+) [RHEA:18633]
  L-glutamine + H2O = L-glutamate + NH4(+) [RHEA:15889]
Step 2 of 3: aspartate carbamoyltransferase (EC 2.1.3.2). Genes: pyrB (C7430_10560, Q9RMS8), pyrB (NCTC9381_04645, A0A379ALJ9)
  carbamoyl phosphate + L-aspartate = N-carbamoyl-L-aspartate + phosphate + H(+) [RHEA:20013]
Step 3 of 3: dihydroorotase (EC 3.5.2.3). Genes: pyrC (NCTC9381_03326, A0A379AHJ6)
  (S)-dihydroorotate + H2O = N-carbamoyl-L-aspartate + H(+) [RHEA:24296]

Sub-pathway: orotate from (S)-dihydroorotate (quinone route)
Step 1 of 1: dihydroorotate dehydrogenase (quinone) (EC 1.3.5.2). Genes: pyrD_1 (NCTC9381_03459, A0A379AJT4)
  (S)-dihydroorotate + a quinone = orotate + a quinol [RHEA:30187]

Sub-pathway: UMP from orotate
Step 1 of 2: orotate phosphoribosyltransferase (EC 2.4.2.10). Genes: pyrE (C7430_11377, A0A1T4S7Q9)
  orotidine 5'-phosphate + diphosphate = orotate + 5-phospho-alpha-D-ribose 1-diphosphate [RHEA:10380]

Pathway: UMP biosynthesis via de novo pathway (pyrimidine metabolism) in Pantoea agglomerans.
